EMBL GEMs Robiginitalea myxolifaciens DSM 21019: Glucan Metabolism
Organism: Robiginitalea myxolifaciens DSM 21019
3 reactions and 1 gene.
The model file names no subsystems; reactions are grouped by the subsystem or pathway that their identifiers have in BiGG, VMH, KEGG or MetaCyc, so a group may be only a fragment of its pathway.

reaction | equation | compartment | EC | gene rule | PMID
Glucan hydrolysis by beta-1,4- and beta-1,3 glucosidase | 249 H2O + Beta-1,3/1,4-glucan (Barley, n=1500, Glc beta1->3,4 Glc) → 250 Beta-1,3/1,4-glucan (Barley, n=6, Glc beta1->3,4 Glc) | extracellular space | - | WP_092981985.1 | -
Glucan hydrolysis by beta-1,4- and beta-1,3 glucosidase | 309 H2O + Beta-1,3/1,4-glucan (Barley, n=1500, Glc beta1->3,4 Glc) → 180 Beta-1,3/1,4-glucan (Barley, n=4, Glc beta1->3,4 Glc) + 130 Beta-1,3/1,4-glucan (Barley, n=6, Glc beta1->3,4 Glc) | extracellular space | - | WP_092981985.1 | -
Glucan hydrolysis by beta-1,4- and beta-1,3 glucosidase | 374 H2O + Beta-1,3/1,4-glucan (Barley, n=1500, Glc beta1->3,4 Glc) → 375 Beta-1,3/1,4-glucan (Barley, n=4, Glc beta1->3,4 Glc) | extracellular space | - | WP_092981985.1 | -